Pathway: Glycolysis / Gluconeogenesis - Thalassovivens spotae
KEGG pathway tspo00010
Organism: Thalassovivens spotae (Prokaryotes > Bacteria > Alphaproteobacteria > Thalassovivens)
Genes are placed on KEGG's reference pathway by orthology. The organism may not use every step.
Only part of this genome's gene assignments is listed here.
Class: Metabolism > Carbohydrate metabolism

Reactions:
- Phosphoenolpyruvate => Pyruvate. ATP + Pyruvate <=> ADP + Phosphoenolpyruvate (R00200, EC 2.7.1.40). Catalysed by pyruvate kinase: pyk (UM181_07795).
- Enzyme N6-(dihydrolipoyl)lysine <=> Enzyme N6-(lipoyl)lysine. Enzyme N6-(dihydrolipoyl)lysine + NAD+ <=> Enzyme N6-(lipoyl)lysine + NADH + H+ (R07618, EC 1.8.1.4). Catalysed by dihydrolipoyl dehydrogenase: lpdA (UM181_10430), lpdA (UM181_12865).
- Acetate => Acetyl-CoA. ATP + Acetate + CoA <=> AMP + Diphosphate + Acetyl-CoA (R00235, EC 6.2.1.1). Catalysed by acetyl-CoA synthetase: acs (UM181_13685).
